Amino acid metabolism > biosynthesis > pyruvate family
Setaria viridis, MapMan bin assignment (PLAZA 5.0)

Identifier: 4.1.3
Parent bin: Amino acid metabolism > biosynthesis
Child terms with annotated genes: Amino acid metabolism > biosynthesis > pyruvate family > alanine (3); Amino acid metabolism > biosynthesis > pyruvate family > pyruvate-derived amino acids (14)

Amino acid metabolism > biosynthesis > pyruvate family > alanine (3):
LOC117835945, LOC117839736, LOC117845975

Amino acid metabolism > biosynthesis > pyruvate family > pyruvate-derived amino acids (14):
LOC117833449, LOC117833495, LOC117836492, LOC117837337, LOC117850115, LOC117850771, LOC117852066, LOC117856695, LOC117860550, LOC117861103, LOC117864289, LOC117864804, LOC117865145, LOC117865183
